Organism: Fragaria vesca
Source: MapMan bin assignment (PLAZA 5.0)

Genes assigned to this bin (2):
- FvH4_3g41980
- FvH4_3g42820

MapMan bin: RNA processing > RNA surveillance > mRNA deadenylation-dependent decay > mRNA decapping complex > scaffold component VCS
Identifier: 16.4.2.2.4
Parent bin: RNA processing > RNA surveillance > mRNA deadenylation-dependent decay > mRNA decapping complex
